Lipoprotein biosynthesis (N-acyl transfer) in Dinghuibacter silviterrae

Class: Protein modification. Proteins placed by automatic annotation (unreviewed entries).

Member: apolipoprotein N-acyltransferase (EC 2.3.1.269). Genes: lnt (EDB95_3520, A0A4R8DDZ5), lnt (EDB95_4158, A0A4V3GKN0)
  N-terminal S-1,2-diacyl-sn-glyceryl-L-cysteinyl-[lipoprotein] + a glycerophospholipid = N-acyl-S-1,2-diacyl-sn-glyceryl-L-cysteinyl-[lipoprotein] + a 2-acyl-sn-glycero-3-phospholipid + H(+) [RHEA:48228]
